A KEGG organism pathway
Organism: Bradyrhizobium dasycarpae (Prokaryotes > Bacteria > Alphaproteobacteria > Bradyrhizobium)
Genes are placed on KEGG's reference pathway by orthology. The organism may not use every step.
Only part of this genome's gene assignments is listed here.

[Genes]
ruvC (ACETMP_28475): crossover junction endodeoxyribonuclease RuvC [K01159; EC 3.1.21.10]
polA (ACETMP_26165): DNA polymerase I [K02335; EC 2.7.7.7]
dnaE (ACETMP_07975): DNA polymerase III subunit alpha [K02337; EC 2.7.7.7]
dnaN (ACETMP_24705): DNA polymerase III subunit beta [K02338; EC 2.7.7.7]
recA (ACETMP_01370): recombination protein RecA [K03553]
recN (ACETMP_30895): DNA repair protein RecN (Recombination protein N) [K03631]
recG (ACETMP_07020): ATP-dependent DNA helicase RecG [K03655; EC 5.6.2.4]

Name of this pathway: Homologous recombination - Bradyrhizobium dasycarpae
KEGG pathway bdy03440
Class: Genetic Information Processing > Replication and repair

Homologous recombination (HR) is essential for the accurate repair of DNA double-strand breaks (DSBs), potentially lethal lesions. HR takes place in the late S-G2 phase of the cell cycle and involves the generation of a single-stranded region of DNA, followed by strand invasion, formation of a Holliday junction, DNA synthesis using the intact strand as a template, branch migration and resolution. It is investigated that RecA/Rad51 family proteins play a central role. The breast cancer susceptibility protein Brca2 and the RecQ helicase BLM (Bloom syndrome mutated) are tumor suppressors that maintain genome integrity, at least in part, through HR.
